RHOA GTPase cycle

Organism: Bos taurus
Source: Reactome R-BTA-8980692

Inferred computationally, by protein orthology, from the curated human pathway; names of forms and residue numbers follow that pathway's proteins.

Part of: RHO GTPase cycle

References, PMID: 24202176, 25374504, 29718184, 22931484, 24467208, 31319592, 26556565, 28553321, 27785353, 27693615, 26838319, 32203420

Steps, following the curated links (steps without a link are placed after those that make their inputs):

Step 1: RHOA GEFs activate RHOA
Equation: RHOA:GDP [plasma membrane] + GTP [cytosol] => GDP [cytosol] + RHOA:GTP [plasma membrane]
Enzyme or catalyst: RHOA GEFs [cytosol], guanyl-nucleotide exchange factor activity
Where:
  RHOA:GDP = complex of RHOA, GDP
  RHOA:GTP = complex of RHOA, GTP
  RHOA GEFs = any of AKAP13, ARHGEF1, ARHGEF10, ARHGEF11, ARHGEF12, ARHGEF15, ARHGEF17, ARHGEF19, ARHGEF2, ARHGEF25(1-580), ARHGEF28, ARHGEF3, ARHGEF5, ECT2, Homologues of MCF2, NET1, NGEF, PLEKHG5, PLEKHG6, RASGRF2, TRIO, VAV1, VAV3, VAV2, ABR, ARHGEF4, ARHGEF7, ARHGEF10L, ARHGEF18, BCR, DEF6, DOCK2, FARP1, MCF2L, PLEKHG3, PREX1, PREX2
  Homologues of MCF2 = any of MCF2, LOC112445816
References, PMID: 27145964, 15133129, 23288169, 12221096, 11680691, 11058585, 25862245, 23255595, 19605563, 17702745, 18045877, 7721814, 17145773, 9822605, 10464238, 26887924, 17562871, 19934221, 11584276, 7753201, 21989057, 16467373, 12432077, 15897194, 16896804, 9438849, 8810315, 10523665, 15601624, 11373293, 8994827, 18838382, 15023524, 27986909, 11606631, 20679435, 22673745, 10559246, 10526156, 15107133, 28196833, 25795300, 10523675, 7479768, 8643598, 22004470, 11884391, 19635168, 11085924, 31871319, 17214551, 12071859, 19713215, 18802007, 14512443, 12351724, 9670022, 11704860, 21454492, 11912491, 17942708, 27424208, 22911862, 15485661, 9659915, 17599059, 15850391, 10579713, 32203420, 23572525, 16112081
Next: step 6, step 4, step 2

Step 2: RHOA:GTP translocates to the ER membrane
Equation: RHOA:GTP [plasma membrane] => RHOA:GTP [endoplasmic reticulum membrane]
References, PMID: 8807639
Next: step 3

Step 3: RHOA binds effectors at the ER membrane
Equation: RHOA:GTP + RHOA endoplasmic reticulum effectors => RHOA:GTP:RHOA endoplasmic reticulum effectors
Compartment: endoplasmic reticulum membrane
Where:
  RHOA endoplasmic reticulum effectors = any of KTN1, ATP6AP1, BCAP31, VMA22, DDRGK1, EMC3, LBR, LMAN1, PGRMC2, STX5, TEX2, TMEM87A, VAPB, PalmC-YKT6
  KTN1 (as a complex) = complex of 2 KTN1
  PalmC-YKT6: with S-palmitoyl-L-cysteine at 194
  RHOA:GTP:RHOA endoplasmic reticulum effectors = complex of RHOA endoplasmic reticulum effectors, RHOA:GTP
References, PMID: 31871319, 11689693, 9535835, 8769096

Step 4: RHOA GAPs stimulate RHOA GTPase activity
Equation: H2O [cytosol] + RHOA:GTP [plasma membrane] => Pi [cytosol] + RHOA:GDP [plasma membrane]
Enzyme or catalyst: RHOA GAPs [cytosol], GTPase activator activity
Where:
  RHOA GAPs = any of ARHGAP5, ARHGAP6, ARHGAP8, ARHGAP10, ARHGAP11A, ARHGAP19, ARHGAP20, ARHGAP21 homologue F1MHG5, ARHGAP23, ARHGAP26, ARHGAP28, ARHGAP29, ARHGAP30, DLC1, GMIP, E1BI70, G3MXE8, MYO9B, TAGAP, ABR, ARAP1, ARAP2, ARAP3, ARHGAP1, ARHGAP4, ARHGAP9, ARHGAP18 homologue F1MJH8, ARHGAP22, ARHGAP24, ARHGAP31, ARHGAP32, ARHGAP35, ARHGAP39, ARHGAP42, ARHGAP44, BCR, DEPDC1B, FAM13A, OPHN1, PIK3R1, PIK3R2, RACGAP1, SRGAP1, STARD8, STARD13
References, PMID: 16184169, 17765681, 16777849, 8021274, 21565175, 12531887, 17077126, 8649427, 24352656, 11432776, 22298643, 16217026, 12877655, 12857875, 25211221, 15302923, 15064355, 22305756, 24335996, 16914516, 26371245, 11672528, 16862148, 22096251, 28112683, 24086303, 17804252, 27216196, 9497316, 8537347, 19494238, 9305890, 27481945, 11804589, 11804590, 10232922, 16519628, 12195014, 9548756, 16776779, 11431473, 9490638, 23870313, 11396949, 19673492, 7479768, 23200924, 12650940, 15611138, 16777452, 31871319, 24259668, 16116428, 17932950, 10699171, 26529257, 24933155, 15342493, 28584191, 21148482, 17976533, 11207612, 25704760, 21865595, 12093360, 7673236, 32203420

Step 5: GDIs block activation of RHOA
Equation: RHOA:GDP [plasma membrane] + ARHGDIA,ARHGDIB [cytosol] => RHOA GDIs:RHOA:GDP [cytosol]
Where:
  ARHGDIA,ARHGDIB = any of ARHGDIA, ARHGDIB
  RHOA GDIs:RHOA:GDP = complex of ARHGDIA,ARHGDIB, RHOA:GDP
References, PMID: 9113980, 21936715, 8939998, 20400958, 23434736, 20628200

Step 6: RHOA binds effectors at the plasma membrane
Equation: RHOA:GTP [plasma membrane] + RHOA plasma membrane effectors [cytosol] => RHOA:GTP:cytosolic RHOA effectors [plasma membrane]
Where:
  RHOA plasma membrane effectors = any of ANLN, CIT, CIT-3, DAAM1, DIAPH1, DIAPH3, IQGAP1 dimer, PKN1, PKN2, PKN3, PLD1, A0A3Q1LJH7, RHPN2, ROCK1, ROCK2, RTKN, SLK, AAAS(2-546), ABCD3, ACBD5, ACTC1, ARHGAP1, C1QBP, CAV1, CAVIN1, DEPDC1B, FAF2, FLOT1, FLOT2, FMNL3, HMOX2, IQGAP3 dimer, JUP, MCAM, MYO9B, PCDH7, SCFD1, SNAP23, STBD1, STOM, TFRC(1-760), TJP2(1-1190), A0A3Q1LIE9
  CIT = complex of 2 A0A3Q1LV55
  CIT-3 (as a complex) = complex of 2 CIT-3
  DIAPH1 (as a complex) = complex of 2 DIAPH1
  DIAPH3 (as a complex) = complex of 2 DIAPH3
  IQGAP1 dimer = complex of 2 IQGAP1
  FMNL3 (as a complex) = complex of 2 FMNL3
  IQGAP3 dimer = complex of 2 IQGAP3
  RHOA:GTP:cytosolic RHOA effectors = complex of RHOA:GTP, RHOA plasma membrane effectors
References, PMID: 10873388, 10619026, 29146911, 9792683, 20660154, 9418861, 8662891, 22992742, 8816443, 21699497, 9111050, 16630611, 24128008, 8543060, 18829452, 10037681, 31105010, 8571126, 8756646, 12221077, 18158243, 31871319, 20591975, 9013646, 15866170, 20030946, 21351730, 18218625, 20101212, 8617235, 9535835, 10490598, 9829970

Genes (137): A0A3Q1LIE9, A0A3Q1LJH7, A0A3Q1LV55, AAAS, ABCD3, ABR, ACBD5, ACTC1, AKAP13, ANLN, ARAP1, ARAP2, ARAP3, ARHGAP1, ARHGAP10, ARHGAP11A, ARHGAP19, ARHGAP20, ARHGAP22, ARHGAP23, ARHGAP24, ARHGAP26, ARHGAP28, ARHGAP29, ARHGAP30, ARHGAP31, ARHGAP32, ARHGAP35, ARHGAP39, ARHGAP4, ARHGAP42, ARHGAP44, ARHGAP5, ARHGAP6, ARHGAP8, ARHGAP9, ARHGDIA, ARHGDIB, ARHGEF1, ARHGEF10, ARHGEF10L, ARHGEF11, ARHGEF12, ARHGEF15, ARHGEF17, ARHGEF18, ARHGEF19, ARHGEF2, ARHGEF25, ARHGEF28, ARHGEF3, ARHGEF4, ARHGEF5, ARHGEF7, ATP6AP1, BCAP31, BCR, C1QBP, CAV1, CAVIN1, DAAM1, DDRGK1, DEF6, DEPDC1B, DIAPH1, DIAPH3, DLC1, DOCK2, E1BI70, ECT2, EMC3, F1MHG5, F1MJH8, FAF2, FAM13A, FARP1, FLOT1, FLOT2, FMNL3, G3MXE8, GMIP, HMOX2, IQGAP1, IQGAP3, JUP, KTN1, LBR, LMAN1, LOC112445816, MCAM, MCF2, MCF2L, MYO9B, NET1, NGEF, OPHN1, PCDH7, PGRMC2, PIK3R1, PIK3R2, PKN1, PKN2, PKN3, PLD1, PLEKHG3, PLEKHG5, PLEKHG6, PREX1, PREX2, RACGAP1, RASGRF2, RHOA, RHPN2, ROCK1, ROCK2, RTKN, SCFD1, SLK, SNAP23, SRGAP1, STARD13, STARD8, STBD1, STOM, STX5, TAGAP, TEX2, TFRC, TJP2, TMEM87A, TRIO, VAPB, VAV1, VAV2, VAV3, VMA22, YKT6